Pathway: Vitamin B6 metabolism - Schistosoma mansoni
KEGG pathway smm00750
Organism: Schistosoma mansoni (Eukaryotes > Animals > other Protostomes > Flatworms)
Projected from a reference pathway through KEGG orthologs, so not all of it need apply to this organism.
Class: Metabolism > Metabolism of cofactors and vitamins

Reactions:
  Pyridoxine phosphate => Pyridoxal phosphate. Pyridoxine phosphate + Oxygen <=> Hydrogen peroxide + Pyridoxal phosphate (R00278, EC 1.4.3.5). Catalysed by pyridoxamine 5'-phosphate oxidase: Smp_051550.1.
  Pyridoxal => Pyridoxal phosphate. ATP + Pyridoxal <=> ADP + Pyridoxal phosphate (R00174, EC 2.7.1.35). Catalysed by pyridoxine kinase: Smp_164250.1.
  Pyridoxine <=> Pyridoxal. Pyridoxine + Oxygen <=> Pyridoxal + Hydrogen peroxide (R01711, EC 1.4.3.5). Catalysed by pyridoxamine 5'-phosphate oxidase: Smp_051550.1.
  Pyridoxine => Pyridoxine phosphate. ATP + Pyridoxine <=> ADP + Pyridoxine phosphate (R01909, EC 2.7.1.35). Catalysed by pyridoxine kinase: Smp_164250.1.
  Pyridoxamine phosphate => Pyridoxal phosphate. Pyridoxamine phosphate + H2O + Oxygen <=> Pyridoxal phosphate + Ammonia + Hydrogen peroxide (R00277, EC 1.4.3.5). Catalysed by pyridoxamine 5'-phosphate oxidase: Smp_051550.1.
  Pyridoxamine <=> Pyridoxal. Pyridoxamine + H2O + Oxygen <=> Pyridoxal + Ammonia + Hydrogen peroxide (R01710, EC 1.4.3.5). Catalysed by pyridoxamine 5'-phosphate oxidase: Smp_051550.1.
  Pyridoxamine => Pyridoxamine phosphate. ATP + Pyridoxamine <=> ADP + Pyridoxamine phosphate (R02493, EC 2.7.1.35). Catalysed by pyridoxine kinase: Smp_164250.1.

Compounds on the reference map, across all species:
Pyridoxal phosphate; L-Glutamine; D-Ribose 5-phosphate; D-Glyceraldehyde 3-phosphate; Succinate semialdehyde; Pyridoxal; Glycolaldehyde; D-Erythrose 4-phosphate; Pyridoxine; Pyridoxamine; Pyridoxine phosphate; Pyridoxamine phosphate; 4-Pyridoxate; 4-Pyridoxolactone; 2-(Acetamidomethylene)succinate; 3-Hydroxy-2-methylpyridine-5-carboxylate; 4-Phospho-D-erythronate; 2-(Hydroxymethyl)-4-oxobutanoate; 3-Hydroxy-2-methylpyridine-4,5-dicarboxylate; 2-(Hydroxymethyl)-3-(acetamidomethylene)succinate; 3-Hydroxy-4-hydroxymethyl-2-methylpyridine-5-carboxylate; 2-Methyl-3-hydroxy-5-formylpyridine-4-carboxylate; Isopyridoxal; 5-Pyridoxolactone; 2-Oxo-3-hydroxy-4-phosphobutanoate; O-Phospho-4-hydroxy-L-threonine; 4-Hydroxy-L-threonine; 2-Amino-3-oxo-4-phosphonooxybutyrate; 3-Amino-2-oxopropyl phosphate

Related pathways:
  Glycolysis / Gluconeogenesis; Pentose phosphate pathway; Glyoxylate and dicarboxylate metabolism; Butanoate metabolism; Thiamine metabolism
